Protein export - Rhodocyclaceae bacterium Thauera-like
KEGG pathway rbh03060
Organism: Rhodocyclaceae bacterium Thauera-like (Prokaryotes > Bacteria > Betaproteobacteria > unclassified Rhodocyclaceae)
Projected from a reference pathway through KEGG orthologs, so not all of it need apply to this organism.
Class: Genetic Information Processing > Folding, sorting and degradation

## Genes
- B4966_02340: preprotein translocase subunit SecY [K03076]
- B4966_02175: preprotein translocase subunit SecE [K03073]
- B4966_04725: preprotein translocase subunit SecG [K03075]
- B4966_02895: protein-export membrane protein SecD [K03072]
- B4966_02890: protein-export membrane protein SecF [K03074]
- B4966_02900: preprotein translocase subunit YajC [K03210]
- B4966_15190: membrane protein insertase YidC [K03217]
- B4966_12570: preprotein translocase subunit SecA [K03070; EC 7.4.2.8]
- B4966_03840: protein-export chaperone SecB [K03071]
- B4966_11170: signal recognition particle protein [K03106; EC 3.6.5.4]
- ffs (B4966_03170): signal recognition particle sRNA small type [K01983]
- B4966_02845: signal recognition particle-docking protein FtsY [K03110]
- B4966_04685: arsenical pump-driving ATPase [K01551; EC 7.3.2.7, 7.3.-.-]
- B4966_11625: Sec-independent protein translocase TatA [K03116]
- B4966_11620: twin arginine-targeting protein translocase TatB [K03117]
- B4966_11615: twin arginine-targeting protein translocase TatC [K03118]
- B4966_05935: signal peptidase I [K03100; EC 3.4.21.89]
- B4966_04110: signal peptidase II [K03101; EC 3.4.23.36]
